# D-Amino acid metabolism - Bradyrhizobium pachyrhizi
KEGG pathway bpah00470
Organism: Bradyrhizobium pachyrhizi (Prokaryotes > Bacteria > Alphaproteobacteria > Bradyrhizobium)
Genes are placed on KEGG's reference pathway by orthology. The organism may not use every step.
Class: Metabolism > Metabolism of other amino acids

Reactions:
  D-Ornithine <=> 5-Amino-2-oxopentanoic acid. D-Ornithine + 2-Oxo acid <=> 5-Amino-2-oxopentanoic acid + D-Amino acid (R02459, EC 2.6.1.21). Catalysed by D-alanine transaminase: QA639_06985.
  D-Arginine <=> 5-Guanidino-2-oxopentanoate. D-Arginine + 2-Oxo acid <=> 5-Guanidino-2-oxopentanoate + D-Amino acid (R02924, EC 2.6.1.21). Catalysed by D-alanine transaminase: QA639_06985.
  L-Alanine <=> D-Alanine (R00401, EC 5.1.1.1). Catalysed by alanine racemase: alr (QA639_19555).
  D-Alanine <=> Pyruvate. D-Alanine + 2-Oxoglutarate <=> Pyruvate + D-Glutamate (R01148, EC 2.6.1.21). Catalysed by D-alanine transaminase: QA639_06985.
  D-Alanine => D-Alanyl-D-alanine. ATP + 2 D-Alanine <=> ADP + Orthophosphate + D-Alanyl-D-alanine (R01150, EC 6.3.2.4). Catalysed by D-alanine-D-alanine ligase: QA639_31295, QA639_39970.
  D-Alanine <=> Pyruvate. D-Amino acid + Pyruvate <=> 2-Oxo acid + D-Alanine (R01344, EC 2.6.1.21). Catalysed by D-alanine transaminase: QA639_06985.
  D-Glutamine => D-Glutamate. D-Glutamine + H2O <=> D-Glutamate + Ammonia (R01579, EC 3.5.1.2). Catalysed by glutaminase: glsA (QA639_18720), glsA (QA639_26000); phosphoribosylformylglycinamidine synthase subunit PurQ / glutaminase: purQ (QA639_27920).
  D-Glutamate => UDP-N-acetylmuramoyl-L-alanyl-D-glutamate. ATP + UDP-N-acetylmuramoyl-L-alanine + D-Glutamate <=> ADP + Orthophosphate + UDP-N-acetylmuramoyl-L-alanyl-D-glutamate (R02783, EC 6.3.2.9). Catalysed by UDP-N-acetylmuramoylalanine--D-glutamate ligase: murD (QA639_31320).
  N-Acetyl-D-glutamate <=> N-Acetyl-L-glutamate (R13097, EC 5.1.1.25). Catalysed by L-Ala-D/L-Glu epimerase / N-acetyl-D-glutamate racemase: QA639_29085.
  L-Glutamate <=> D-Glutamate (R00260, EC 5.1.1.3). Catalysed by glutamate racemase: murI (QA639_27775).
  D-Phenylalanine => Phenylpyruvate. D-Phenylalanine + H2O + Quinone <=> Phenylpyruvate + Ammonia + Hydroquinone (R01374, EC 1.4.5.1). Catalysed by D-amino-acid dehydrogenase: QA639_27255, QA639_32885, QA639_18375.
  D-Phenylalanine <=> Phenylpyruvate. D-Phenylalanine + 2-Oxoglutarate <=> Phenylpyruvate + D-Glutamate (R01582, EC 2.6.1.21). Catalysed by D-alanine transaminase: QA639_06985.
  LL-2,6-Diaminoheptanedioate <=> meso-2,6-Diaminoheptanedioate (R02735, EC 5.1.1.7). Catalysed by diaminopimelate epimerase: dapF (QA639_01985).
  meso-2,6-Diaminoheptanedioate => L-Lysine. meso-2,6-Diaminoheptanedioate <=> L-Lysine + CO2 (R00451, EC 4.1.1.20). Catalysed by diaminopimelate decarboxylase: lysA (QA639_05355).
  D-Lysine => 6-Amino-2-oxohexanoate. D-Lysine + 2-Oxo acid <=> 6-Amino-2-oxohexanoate + D-Amino acid (R02851, EC 2.6.1.21). Catalysed by D-alanine transaminase: QA639_06985.
